Carbohydrate-active enzymes of one genome, by CAZy family (locus or protein name [GenBank protein]).
Glycoside Hydrolases (GH) in 33 proteins; GlycosylTransferases (GT) in 45 proteins; Polysaccharide Lyases (PL) in 2 proteins; Carbohydrate Esterases (CE) in 3 proteins; Carbohydrate-Binding Modules (CBM) in 7 proteins

GH1 (2): E232033_17390 (AscB) [BFY48374.1]; E232033_29070 [BFY49542.1]
GH2 (2): E232033_29520 (UidA) [BFY49587.1]; E232033_19330 [BFY48568.1]
GH3 (4): E232033_28050 [BFY49440.1]; E232033_00200 [BFY46655.1]; E232033_23330 (BglX) [BFY48968.1]; E232033_18850 (NagZ) [BFY48520.1]
GH4 (2): E232033_29430 [BFY49578.1]; E232033_19110 (MelA) [BFY48546.1]
GH8 (1): E232033_32940 (BcsZ) [BFY49929.1]
GH13 (1): E232033_16820 [BFY48317.1]
GH20 (1): E232033_25660 [BFY49201.1]
GH23 (6): E232033_08470 (MltF) [BFY47482.1]; E232033_15990 [BFY48234.1]; E232033_02430 (MltC) [BFY46878.1]; E232033_09510 [BFY47586.1]; E232033_06270 (SltY) [BFY47262.1]; E232033_26080 [BFY49243.1]
GH23+CBM50+CBM50 (1): E232033_27720 (MltD) [BFY49407.1]
GH33 (1): E232033_12870 [BFY47922.1]
GH73 (1): E232033_12740 (FlgJ) [BFY47909.1]
GH77 (1): E232033_32220 (MalQ) [BFY49857.1]
GH102 (1): E232033_07910 (MltA) [BFY47426.1]
GH103 (1): E232033_24680 (MltB) [BFY49103.1]
GH105 (1): E232033_24890 [BFY49124.1]
GH108 (1): E232033_16560 [BFY48291.1]
GH154 (1): E232033_24860 [BFY49121.1]
GH186 (1): E232033_11960 [BFY47831.1]
GHnc (1): E232033_05600 [BFY47195.1]
GT2 (10): E232033_13320 (ArnC) [BFY47967.1]; E232033_12350 [BFY47870.1]; E232033_32960 (BcsA) [BFY49931.1]; E232033_09020 [BFY47537.1]; E232033_11970 (MdoH) [BFY47832.1]; E232033_12370 [BFY47872.1]; E232033_19290 [BFY48564.1]; E232033_00670 [BFY46702.1]; E232033_19360 [BFY48571.1]; E232033_19470 [BFY48582.1]
GT4 (10): E232033_00740 [BFY46709.1]; E232033_12390 [BFY47874.1]; E232033_19490 [BFY48584.1]; E232033_00700 [BFY46705.1]; E232033_12380 (LsgC) [BFY47873.1]; E232033_00730 [BFY46708.1]; E232033_00750 [BFY46710.1]; E232033_19480 [BFY48583.1]; E232033_12400 (fragment) [BFY47875.1]; E232033_00690 [BFY46704.1]
GT5 (1): E232033_32270 (GlgA) [BFY49862.1]
GT9 (3): E232033_00710 (RfaQ) [BFY46706.1]; E232033_00770 (RfaF) [BFY46712.1]; E232033_00760 (RfaC) [BFY46711.1]
GT19 (1): E232033_08250 (LpxB) [BFY47460.1]
GT25 (1): E232033_22390 [BFY48874.1]
GT26 (1): E232033_01070 (WecG) [BFY46742.1]
GT28 (1): E232033_07180 (MurG) [BFY47353.1]
GT30 (1): E232033_00680 (WaaA) [BFY46703.1]
GT35 (3): E232033_26300 [BFY49265.1]; E232033_32280 (GlgP) [BFY49863.1]; E232033_32210 (MalP) [BFY49856.1]
GT51 (3): E232033_06160 (MtgA) [BFY47251.1]; E232033_07720 (MrcB) [BFY47407.1]; E232033_31860 (MrcA) [BFY49821.1]
GT52 (1): E232033_12450 [BFY47880.1]
GT56 (1): E232033_01050 [BFY46740.1]
GT73 (1): E232033_23310 [BFY48966.1]
GT82 (1): E232033_12510 [BFY47886.1]
GT83 (1): E232033_13350 (ArnT) [BFY47970.1]
GT119 (2): E232033_07170 (FtsW) [BFY47352.1]; E232033_25970 (MrdB) [BFY49232.1]
GT120 (1): E232033_01060 (WzyE) [BFY46741.1]
GT134 (1): E232033_12360 (fragment) [BFY47871.1]
GTnc (1): E232033_12200 [BFY47855.1]
PL8 (2): E232033_28580 [BFY49493.1]; E232033_28590 [BFY49494.1]
CE9 (2): E232033_24900 (Naga_1) [BFY49125.1]; E232033_25720 (Naga_2) [BFY49207.1]
CE11 (1): E232033_07240 (LpxC) [BFY47359.1]
CBM34+GH13 (1): E232033_10130 (MalZ) [BFY47648.1]
CBM48+GH13 (2): E232033_32250 (GlgX) [BFY49860.1]; E232033_32240 (GlgB) [BFY49859.1]
CBM50 (2): E232033_14740 (MepM) [BFY48109.1]; E232033_28160 (NlpD) [BFY49451.1]
CBM50+CBM50 (1): E232033_03240 (AmiB) [BFY46959.1]

The entry described above is Edwardsiella piscicida 232033.